Organism: Cohaesibacter marisflavi. Proteins placed by automatic annotation (unreviewed entries).

Member: fructose-bisphosphate aldolase (EC 4.1.2.13). Genes: SAMN04488056_111143 (A0A1I5JGD1)
  beta-D-fructose 1,6-bisphosphate = D-glyceraldehyde 3-phosphate + dihydroxyacetone phosphate [RHEA:14729]
Other members. Genes: SAMN04488056_11849 (A0A1I5LWK0)

Pathway: Calvin cycle (carbohydrate biosynthesis) in Cohaesibacter marisflavi.
